Organism: Ignatzschineria ureiclastica. Proteins placed by automatic annotation (unreviewed entries).

Member: anhydro-N-acetylmuramic acid kinase (EC 2.7.1.170). Genes: anmK (DC083_02665, A0A2U2AHI9)
  1,6-anhydro-N-acetyl-beta-muramate + ATP + H2O = N-acetyl-D-muramate 6-phosphate + ADP + H(+) [RHEA:24952]
Member: N-acetylmuramic acid 6-phosphate etherase (EC 4.2.1.126). Genes: murQ (DC083_02670, A0A2U2AHI5)
  N-acetyl-D-muramate 6-phosphate + H2O = N-acetyl-D-glucosamine 6-phosphate + (R)-lactate [RHEA:26410]

Pathway: peptidoglycan recycling (cell wall biogenesis) in Ignatzschineria ureiclastica.
